Photosynthesis > photophosphorylation > linear electron flow
Sequoiadendron giganteum, MapMan bin assignment (PLAZA 5.0)

Identifier: 1.1.5
Parent bin: Photosynthesis > photophosphorylation
Child terms with annotated genes: Photosynthesis > photophosphorylation > linear electron flow > ferredoxin electron carrier activities (5); Photosynthesis > photophosphorylation > linear electron flow > ferredoxin-NADP reductase (FNR) activity (3)

Photosynthesis > photophosphorylation > linear electron flow > ferredoxin electron carrier activities (5):
SEGI_10916, SEGI_16217, SEGI_19144, SEGI_19466, SEGI_41115

Photosynthesis > photophosphorylation > linear electron flow > ferredoxin-NADP reductase (FNR) activity (3):
SEGI_24088, SEGI_30338, SEGI_40956
